Lipid IV(A) biosynthesis in Hanstruepera neustonica

Class: Glycolipid biosynthesis. Proteins placed by automatic annotation (unreviewed entries).

Sub-pathway: lipid IV(A) from (3R)-3-hydroxytetradecanoyl-[acyl-carrier-protein] and UDP-N-acetyl-alpha-D-glucosamine
Step 2 of 6: UDP-3-O-acyl-N-acetylglucosamine deacetylase (EC 3.5.1.108); 3-hydroxyacyl-[acyl-carrier-protein] dehydratase (EC 4.2.1.59). Genes: fabZ (C1T31_08590, A0A2K1DYE6)
  a UDP-3-O-[(3R)-3-hydroxyacyl]-N-acetyl-alpha-D-glucosamine + H2O = a UDP-3-O-[(3R)-3-hydroxyacyl]-alpha-D-glucosamine + acetate [RHEA:67816]
  a (3R)-hydroxyacyl-[ACP] = a (2E)-enoyl-[ACP] + H2O [RHEA:13097]
Step 6 of 6: tetraacyldisaccharide 4'-kinase (EC 2.7.1.130). Genes: lpxK (C1T31_04115, A0A2K1E4W5)
  a lipid A disaccharide + ATP = a lipid IVA + ADP + H(+) [RHEA:67840]
